Pyridoxal 5'-phosphate salvage in Klebsiella michiganensis KCTC 1686

Class: Cofactor metabolism. Proteins placed by automatic annotation (unreviewed entries).

Sub-pathway: pyridoxal 5'-phosphate from pyridoxal
Step 1 of 1: pyridoxal kinase (EC 2.7.1.35). Genes: pdxY (KOX_22020, A0A0H3HCF0)
  pyridoxal + ATP = pyridoxal 5'-phosphate + ADP + H(+) [RHEA:10224]

Sub-pathway: pyridoxal 5'-phosphate from pyridoxine 5'-phosphate
Step 1 of 1: pyridoxal 5'-phosphate synthase (EC 1.4.3.5). Genes: pdxH (KOX_22030, A0A0H3HHS2)
  pyridoxine 5'-phosphate + O2 = pyridoxal 5'-phosphate + H2O2 [RHEA:15149]
  pyridoxamine 5'-phosphate + O2 + H2O = pyridoxal 5'-phosphate + H2O2 + NH4(+) [RHEA:15817]
